Organism: Sporomusa malonica. Proteins placed by automatic annotation (unreviewed entries).

Other members. Genes: SAMN04488500_13130 (A0A1W2EVE5)

Pathway: alginate biosynthesis (glycan biosynthesis) in Sporomusa malonica.
